# Grin3b
Organism: Mus musculus (translated from human by orthology)
Evidence: text mining, prediction, high-throughput screens or automatic expansion of pathway diagrams; not curated as such by hand
Identifier: Q91ZU9
Protein name: Glutamate receptor ionotropic, NMDA 3B

Text-mined or predicted regulation:
1. Transcription factors without a cited paper, each regulates transcription of Grin3b: Cebpa, Egr1, Tfap2c [PAZAR, DoRothEA confidence D]; Ctcf [ENCODE-proximal, PAZAR, DoRothEA confidence D]; Mbd2 [ReMap, DoRothEA confidence D]